Organism: Lactuca sativa
Source: MapMan bin assignment (PLAZA 5.0)

Genes assigned to this bin (3):
- Lsat_1_v5_gn_5_162080
- Lsat_1_v5_gn_8_81600
- Lsat_1_v5_gn_9_30840

MapMan bin: RNA biosynthesis > RNA polymerase II-dependent transcription > transcription initiation > basal transcription factor (TFIIb)
Identifier: 15.3.3.2
Parent bin: RNA biosynthesis > RNA polymerase II-dependent transcription > transcription initiation
